# Protein homeostasis > ubiquitin-proteasome system > ubiquitin-fold protein deconjugation > ubiquitin deconjugation > UBP deubiquitinase activities > deubiquitinase (UBP24)

Organism: Phyllostachys edulis
Source: MapMan bin assignment (PLAZA 5.0)

Genes assigned to this bin (2):
- PH02Gene13480
- PH02Gene35679

Identifier: 19.2.3.1.1.9
Parent bin: Protein homeostasis > ubiquitin-proteasome system > ubiquitin-fold protein deconjugation > ubiquitin deconjugation > UBP deubiquitinase activities
